Nrtn
Organism: Rattus norvegicus

Receptors in cell-cell communication lists:
1. Gfra1 (GDNF family receptor alpha-1): listed by ConnectomeDB2025; inferred from the human pair; PMID 9407096, 9883723
2. Gfra2: listed by ConnectomeDB2025; inferred from the human pair; PMID 10829012, 9182803, 9883723
3. Ret (Proto-oncogene tyrosine-protein kinase receptor Ret): listed by ConnectomeDB2025; inferred from the human pair; PMID 31392261, 9182803, 9192898
4. Sdc3 (Syndecan-3): listed by ConnectomeDB2025; inferred from the human pair; PMID 21200028